Chorismate biosynthesis in Streptomyces triticagri

Class: Metabolic intermediate biosynthesis. Proteins placed by automatic annotation (unreviewed entries).

Sub-pathway: chorismate from D-erythrose 4-phosphate and phosphoenolpyruvate
Step 1 of 7: 3-deoxy-7-phosphoheptulonate synthase (EC 2.5.1.54). Genes: DY218_26860 (A0A372LZS4), DY218_10420 (A0A372M8Z9)
  D-erythrose 4-phosphate + phosphoenolpyruvate + H2O = 7-phospho-2-dehydro-3-deoxy-D-arabino-heptonate + phosphate [RHEA:14717]
Step 2 of 7: 3-dehydroquinate synthase (EC 4.2.3.4). Genes: aroB (DY218_23835, A0A372M1T8)
  7-phospho-2-dehydro-3-deoxy-D-arabino-heptonate = 3-dehydroquinate + phosphate [RHEA:21968]
Step 3 of 7: 3-dehydroquinate dehydratase (EC 4.2.1.10). Genes: aroQ (DY218_25315, A0A372LZI4)
  3-dehydroquinate = 3-dehydroshikimate + H2O [RHEA:21096]
Step 5 of 7: shikimate kinase (EC 2.7.1.71). Genes: aroK (DY218_23840, A0A372M010)
  shikimate + ATP = 3-phosphoshikimate + ADP + H(+) [RHEA:13121]
Step 6 of 7: 3-phosphoshikimate 1-carboxyvinyltransferase (EC 2.5.1.19). Genes: aroA (DY218_08760, A0A372M828)
  3-phosphoshikimate + phosphoenolpyruvate = 5-O-(1-carboxyvinyl)-3-phosphoshikimate + phosphate [RHEA:21256]
Step 7 of 7: chorismate synthase (EC 4.2.3.5). Genes: aroC (DY218_23845, A0A372M090)
  5-O-(1-carboxyvinyl)-3-phosphoshikimate = chorismate + phosphate [RHEA:21020]
